7-cyano-7-deazaguanine biosynthesis in Algoriphagus hitonicola

Class: Purine metabolism. Proteins placed by automatic annotation (unreviewed entries).

Member: 6-carboxytetrahydropterin synthase (EC 4.1.2.50). Genes: SAMN04487988_101244 (A0A1I2NQ20), SAMN04487988_101459 (A0A1I2PDJ1)
  7,8-dihydroneopterin 3'-triphosphate + H2O = 6-carboxy-5,6,7,8-tetrahydropterin + triphosphate + acetaldehyde + 2 H(+) [RHEA:27966]
Member: 7-carboxy-7-deazaguanine synthase (EC 4.3.99.3). Genes: queE (SAMN04487988_101234, A0A1I2NPD5)
  6-carboxy-5,6,7,8-tetrahydropterin + H(+) = 7-carboxy-7-carbaguanine + NH4(+) [RHEA:27974]
